Organism: Helicobacter canadensis MIT 98-5491. Proteins placed by automatic annotation (unreviewed entries).

Sub-pathway: sulfite from sulfate
Step 2 of 3: adenylyl-sulfate kinase (EC 2.7.1.25). Genes: cysC (HCAN_1330, C5ZY20)
  adenosine 5'-phosphosulfate + ATP = 3'-phosphoadenylyl sulfate + ADP + H(+) [RHEA:24152]

Pathway: hydrogen sulfide biosynthesis (sulfur metabolism) in Helicobacter canadensis MIT 98-5491.
